# Coenzyme metabolism > iron-sulfur cluster assembly machinery > plastidial SUF system > assembly phase > SUF-BCD scaffold complex > component SUF-B

Organism: Avicennia marina
Source: MapMan bin assignment (PLAZA 5.0)

Genes assigned to this bin (2):
- MSTRG.15982
- MSTRG.7222

Identifier: 7.11.1.1.1.1
Parent bin: Coenzyme metabolism > iron-sulfur cluster assembly machinery > plastidial SUF system > assembly phase > SUF-BCD scaffold complex
